A KEGG organism pathway
Organism: Bacteroides intestinalis (Prokaryotes > Bacteria > Bacteroidota > Bacteroides)
Projected from a reference pathway through KEGG orthologs, so not all of it need apply to this organism.

[Reaction sequence 1]
1) IMP => Xanthosine 5'-phosphate. IMP + NAD+ + H2O <=> Xanthosine 5'-phosphate + NADH + H+ (R01130, EC 1.1.1.205). Catalysed by IMP dehydrogenase: guaB (DXK01_001450).
2) Xanthosine 5'-phosphate => GMP. ATP + Xanthosine 5'-phosphate + Ammonia <=> AMP + Diphosphate + GMP (R01230, EC 6.3.5.2). Catalysed by GMP synthase (glutamine-hydrolysing): guaA (DXK01_009465), guaA (DXK01_010450). Alternatively: ATP + Xanthosine 5'-phosphate + L-Glutamine + H2O <=> AMP + Diphosphate + GMP + L-Glutamate (R01231, EC 6.3.5.2). Catalysed by GMP synthase (glutamine-hydrolysing): guaA.
3) GMP <=> GDP. ATP + GMP <=> ADP + GDP (R00332, EC 2.7.4.8). Catalysed by guanylate kinase: DXK01_021760.
4) GDP <=> GTP. ATP + GDP <=> ADP + GTP (R00330, EC 2.7.4.6). Catalysed by nucleoside-diphosphate kinase: DXK01_011505.

[Reaction sequence 2]
1) IMP => N6-(1,2-Dicarboxyethyl)-AMP. GTP + IMP + L-Aspartate <=> GDP + Orthophosphate + N6-(1,2-Dicarboxyethyl)-AMP (R01135, EC 6.3.4.4). Catalysed by adenylosuccinate synthase: DXK01_021445.
2) N6-(1,2-Dicarboxyethyl)-AMP => AMP. N6-(1,2-Dicarboxyethyl)-AMP <=> Fumarate + AMP (R01083, EC 4.3.2.2). Catalysed by adenylosuccinate lyase: purB (DXK01_001380).
3) AMP <=> ADP. ATP + AMP <=> 2 ADP (R00127, EC 2.7.4.3). Catalysed by adenylate kinase: DXK01_010205.
4) ADP <=> ATP. ATP + NDP <=> ADP + Nucleoside triphosphate (R00331, EC 2.7.4.6). Catalysed by nucleoside-diphosphate kinase: DXK01_011505.

[Reaction sequence 3 (genes listed for only part of it)]
1) 5-Phospho-alpha-D-ribose 1-diphosphate + L-Glutamine => 5-Phosphoribosylamine. 5-Phosphoribosylamine + Diphosphate + L-Glutamate <=> L-Glutamine + 5-Phospho-alpha-D-ribose 1-diphosphate + H2O (R01072, EC 2.4.2.14). Catalysed by amidophosphoribosyltransferase: DXK01_015450, DXK01_011295.
2) 5-Phosphoribosylamine => 5'-Phosphoribosylglycinamide. ATP + 5-Phosphoribosylamine + Glycine <=> ADP + Orthophosphate + 5'-Phosphoribosylglycinamide (R04144, EC 6.3.4.13). Catalysed by phosphoribosylamine---glycine ligase: purD (DXK01_005440).
3) 5'-Phosphoribosylglycinamide => 5'-Phosphoribosyl-N-formylglycinamide. 10-Formyltetrahydrofolate + 5'-Phosphoribosylglycinamide <=> Tetrahydrofolate + 5'-Phosphoribosyl-N-formylglycinamide (R04325, EC 2.1.2.2). Catalysed by phosphoribosylglycinamide formyltransferase 1: purN (DXK01_003615). Alternatively: Formate + ATP + 5'-Phosphoribosylglycinamide <=> ADP + Orthophosphate + 5'-Phosphoribosyl-N-formylglycinamide (R06974, EC 6.3.1.21). Catalysed by phosphoribosylglycinamide formyltransferase 2: purT (DXK01_016935).
4) 5'-Phosphoribosyl-N-formylglycinamide => 2-(Formamido)-N1-(5'-phosphoribosyl)acetamidine. ATP + 5'-Phosphoribosyl-N-formylglycinamide + L-Glutamine + H2O <=> ADP + Orthophosphate + 2-(Formamido)-N1-(5'-phosphoribosyl)acetamidine + L-Glutamate (R04463, EC 6.3.5.3). Catalysed by phosphoribosylformylglycinamidine synthase: purL (DXK01_021205).
5) 2-(Formamido)-N1-(5'-phosphoribosyl)acetamidine => Aminoimidazole ribotide. ATP + 2-(Formamido)-N1-(5'-phosphoribosyl)acetamidine <=> ADP + Orthophosphate + Aminoimidazole ribotide (R04208, EC 6.3.3.1). Catalysed by phosphoribosylformylglycinamidine cyclo-ligase: DXK01_010105.
6) Aminoimidazole ribotide => 5-Carboxyamino-1-(5-phospho-D-ribosyl)imidazole. Reaction R07404. No gene is listed for this step.
7) 5-Carboxyamino-1-(5-phospho-D-ribosyl)imidazole <=> 1-(5-Phospho-D-ribosyl)-5-amino-4-imidazolecarboxylate (R07405, EC 5.4.99.18). Catalysed by 5-(carboxyamino)imidazole ribonucleotide mutase: purE (DXK01_007115).
8) 1-(5-Phospho-D-ribosyl)-5-amino-4-imidazolecarboxylate <=> 1-(5'-Phosphoribosyl)-5-amino-4-(N-succinocarboxamide)-imidazole. ATP + 1-(5-Phospho-D-ribosyl)-5-amino-4-imidazolecarboxylate + L-Aspartate <=> ADP + Orthophosphate + 1-(5'-Phosphoribosyl)-5-amino-4-(N-succinocarboxamide)-imidazole (R04591, EC 6.3.2.6). Catalysed by phosphoribosylaminoimidazole-succinocarboxamide synthase: DXK01_010160.
9) 1-(5'-Phosphoribosyl)-5-amino-4-(N-succinocarboxamide)-imidazole <=> 1-(5'-Phosphoribosyl)-5-amino-4-imidazolecarboxamide. 1-(5'-Phosphoribosyl)-5-amino-4-(N-succinocarboxamide)-imidazole <=> Fumarate + 1-(5'-Phosphoribosyl)-5-amino-4-imidazolecarboxamide (R04559, EC 4.3.2.2). Catalysed by adenylosuccinate lyase: purB.
10) 1-(5'-Phosphoribosyl)-5-amino-4-imidazolecarboxamide => 1-(5'-Phosphoribosyl)-5-formamido-4-imidazolecarboxamide. 10-Formyltetrahydrofolate + 1-(5'-Phosphoribosyl)-5-amino-4-imidazolecarboxamide <=> Tetrahydrofolate + 1-(5'-Phosphoribosyl)-5-formamido-4-imidazolecarboxamide (R04560, EC 2.1.2.3). Catalysed by phosphoribosylaminoimidazolecarboxamide formyltransferase / IMP cyclohydrolase: purH (DXK01_008360), DXK01_009470.
11) 1-(5'-Phosphoribosyl)-5-formamido-4-imidazolecarboxamide <=> IMP. IMP + H2O <=> 1-(5'-Phosphoribosyl)-5-formamido-4-imidazolecarboxamide (R01127, EC 3.5.4.10). Catalysed by phosphoribosylaminoimidazolecarboxamide formyltransferase / IMP cyclohydrolase: purH, DXK01_009470.

[Reaction sequence 4]
1) ADP => dADP. dADP + Thioredoxin disulfide + H2O <=> Thioredoxin + ADP (R02017, EC 1.17.4.1). Catalysed by ribonucleoside-diphosphate reductase alpha chain: DXK01_000140.
2) dADP <=> dATP. ATP + dADP <=> ADP + dATP (R01137, EC 2.7.4.6). Catalysed by nucleoside-diphosphate kinase: DXK01_011505.
3) New starting compound: GDP => dGDP. dGDP + Thioredoxin disulfide + H2O <=> GDP + Thioredoxin (R02019, EC 1.17.4.1). Catalysed by ribonucleoside-diphosphate reductase alpha chain: DXK01_000140.
4) dGDP <=> dGTP. ATP + dGDP <=> ADP + dGTP (R01857, EC 2.7.4.6). Catalysed by nucleoside-diphosphate kinase: DXK01_011505.
5) New starting compound: CDP => dCDP. dCDP + Thioredoxin disulfide + H2O <=> Thioredoxin + CDP (R02024, EC 1.17.4.1). Catalysed by ribonucleoside-diphosphate reductase alpha chain: DXK01_000140.
6) dCDP => dCTP. ATP + dCDP <=> ADP + dCTP (R02326, EC 2.7.4.6). Catalysed by nucleoside-diphosphate kinase: DXK01_011505.
7) New starting compound: UDP => dUDP. dUDP + Thioredoxin disulfide + H2O <=> Thioredoxin + UDP (R02018, EC 1.17.4.1). Catalysed by ribonucleoside-diphosphate reductase alpha chain: DXK01_000140.
8) dUDP => dUTP. ATP + dUDP <=> ADP + dUTP (R02331, EC 2.7.4.6). Catalysed by nucleoside-diphosphate kinase: DXK01_011505.

[Reaction sequence 5 (genes listed for only part of it)]
1) AMP => IMP. Reaction R00181. No gene is listed for this step.
2) IMP => Inosine. IMP + H2O <=> Inosine + Orthophosphate (R01126, EC 3.1.3.5). Catalysed by 5'-nucleotidase: DXK01_001970; 5'/3'-nucleotidase: surE (DXK01_009430).
3) From the substrate of step 1: AMP => Adenosine. AMP + H2O <=> Adenosine + Orthophosphate (R00183, EC 3.1.3.5). Catalysed by 5'-nucleotidase: DXK01_001970; 5'/3'-nucleotidase: surE.
4) Adenosine => Inosine. Adenosine + H2O <=> Inosine + Ammonia (R01560, EC 3.5.4.4). Catalysed by purine-nucleoside/S-methyl-5'-thioadenosine phosphorylase / adenosine deaminase: pgeF (DXK01_010185).
5) Inosine <=> Hypoxanthine. Inosine + Orthophosphate <=> Hypoxanthine + alpha-D-Ribose 1-phosphate (R01863, EC 2.4.2.1). Catalysed by purine-nucleoside phosphorylase: DXK01_014890; purine-nucleoside/S-methyl-5'-thioadenosine phosphorylase / adenosine deaminase: pgeF.
6) Hypoxanthine => Xanthine. Reaction R01768 or R01769. No gene is listed for this step.
7) Xanthine => Urate. Reaction R02103 or R02107. No gene is listed for this step.

[Reaction sequence 6 (genes listed for only part of it)]
1) GMP => Guanosine. GMP + H2O <=> Guanosine + Orthophosphate (R01227, EC 3.1.3.5). Catalysed by 5'-nucleotidase: DXK01_001970; 5'/3'-nucleotidase: surE.
2) Guanosine <=> Guanine. Guanosine + Orthophosphate <=> Guanine + alpha-D-Ribose 1-phosphate (R02147, EC 2.4.2.1). Catalysed by purine-nucleoside phosphorylase: DXK01_014890; purine-nucleoside/S-methyl-5'-thioadenosine phosphorylase / adenosine deaminase: pgeF.
3) Guanine => Xanthine. Guanine + H2O <=> Xanthine + Ammonia (R01676, EC 3.5.4.3). Catalysed by guanine deaminase: DXK01_019480.
4) Xanthine => Urate. Reaction R02103 or R02107. No gene is listed for this step.

[Further reactions]
* D-Ribose 5-phosphate => 5-Phospho-alpha-D-ribose 1-diphosphate. ATP + D-Ribose 5-phosphate <=> AMP + 5-Phospho-alpha-D-ribose 1-diphosphate (R01049, EC 2.7.6.1). Catalysed by ribose-phosphate pyrophosphokinase: DXK01_016735.
* 1-(5'-Phosphoribosyl)-5-amino-4-imidazolecarboxamide <=> 5-Amino-4-imidazolecarboxyamide. 1-(5'-Phosphoribosyl)-5-amino-4-imidazolecarboxamide + Diphosphate <=> 5-Amino-4-imidazolecarboxyamide + 5-Phospho-alpha-D-ribose 1-diphosphate (R04378, EC 2.4.2.7). Catalysed by adenine phosphoribosyltransferase: DXK01_004265.
* AMP => Adenine. AMP + H2O <=> Adenine + D-Ribose 5-phosphate (R00182, EC 3.2.2.4). Catalysed by AMP nucleosidase: DXK01_015855.
* Hypoxanthine => IMP. IMP + Diphosphate <=> Hypoxanthine + 5-Phospho-alpha-D-ribose 1-diphosphate (R01132, EC 2.4.2.8). Catalysed by hypoxanthine phosphoribosyltransferase: hpt (DXK01_010210).
* Adenine <=> Deoxyadenosine. Deoxyadenosine + Orthophosphate <=> Adenine + 2-Deoxy-D-ribose 1-phosphate (R02557, EC 2.4.2.1). Catalysed by purine-nucleoside phosphorylase: DXK01_014890.
* dAMP <=> dADP. ATP + dAMP <=> ADP + dADP (R01547, EC 2.7.4.3). Catalysed by adenylate kinase: DXK01_010205.
* dAMP <=> Deoxyadenosine. dAMP + H2O <=> Deoxyadenosine + Orthophosphate (R02088, EC 3.1.3.5). Catalysed by 5'-nucleotidase: DXK01_001970; 5'/3'-nucleotidase: surE.
* Deoxyinosine <=> Hypoxanthine. Deoxyinosine + Orthophosphate <=> Hypoxanthine + 2-Deoxy-D-ribose 1-phosphate (R02748, EC 2.4.2.1). Catalysed by purine-nucleoside phosphorylase: DXK01_014890.
* AMP <=> Adenine. AMP + Diphosphate <=> Adenine + 5-Phospho-alpha-D-ribose 1-diphosphate (R00190, EC 2.4.2.7). Catalysed by adenine phosphoribosyltransferase: DXK01_004265.
* Adenosine <=> Adenine. Adenosine + Orthophosphate <=> Adenine + alpha-D-Ribose 1-phosphate (R01561, EC 2.4.2.1). Catalysed by purine-nucleoside phosphorylase: DXK01_014890; purine-nucleoside/S-methyl-5'-thioadenosine phosphorylase / adenosine deaminase: pgeF.
* Xanthine => Xanthosine 5'-phosphate. Xanthosine 5'-phosphate + Diphosphate <=> Xanthine + 5-Phospho-alpha-D-ribose 1-diphosphate (R02142, EC 2.4.2.22, 2.4.2.8). Catalysed by hypoxanthine phosphoribosyltransferase: hpt; xanthine phosphoribosyltransferase: xpt (DXK01_017770).
* Xanthosine 5'-phosphate => Xanthosine. Xanthosine 5'-phosphate + H2O <=> Xanthosine + Orthophosphate (R02719, EC 3.1.3.5). Catalysed by 5'-nucleotidase: DXK01_001970; 5'/3'-nucleotidase: surE.
* Xanthosine <=> Xanthine. Xanthosine + Orthophosphate <=> Xanthine + alpha-D-Ribose 1-phosphate (R02297, EC 2.4.2.1). Catalysed by purine-nucleoside phosphorylase: DXK01_014890.
* ADP => P1,P4-Bis(5'-adenosyl)tetraphosphate. ADP + ATP <=> Orthophosphate + P1,P4-Bis(5'-adenosyl)tetraphosphate (R00126, EC 2.7.7.53). Catalysed by ATP adenylyltransferase: DXK01_012465.
* ATP => 3',5'-Cyclic AMP. ATP <=> 3',5'-Cyclic AMP + Diphosphate (R00089, EC 4.6.1.1). Catalysed by adenylate cyclase: DXK01_003015.
* ATP => dATP. ATP + Formate <=> dATP + CO2 + H2O (R11634, EC 1.1.98.6). Catalysed by ribonucleoside-triphosphate reductase (formate): DXK01_015115.
* Guanine => GMP. GMP + Diphosphate <=> Guanine + 5-Phospho-alpha-D-ribose 1-diphosphate (R01229, EC 2.4.2.22, 2.4.2.8). Catalysed by hypoxanthine phosphoribosyltransferase: hpt; xanthine phosphoribosyltransferase: xpt.
* dGTP => dGMP. dGTP + H2O <=> dGMP + Diphosphate (R01855, EC 3.6.1.-). Catalysed by XTP/dITP diphosphohydrolase: DXK01_004735.
* dGMP <=> Deoxyguanosine. dGMP + H2O <=> Deoxyguanosine + Orthophosphate (R01968, EC 3.1.3.5). Catalysed by 5'-nucleotidase: DXK01_001970; 5'/3'-nucleotidase: surE.
* dGMP <=> dGDP. ATP + dGMP <=> ADP + dGDP (R02090, EC 2.7.4.8). Catalysed by guanylate kinase: DXK01_021760.
* N6-Succino-2-amino-2'-deoxyadenylate => dZMP. N6-Succino-2-amino-2'-deoxyadenylate <=> dZMP + Fumarate (R12851, EC 4.3.2.2). Catalysed by adenylosuccinate lyase: purB.
* dZMP => dZDP. dZMP + ATP <=> dZDP + ADP (R12852, EC 2.7.4.8). Catalysed by guanylate kinase: DXK01_021760.
* dZDP => dZTP. dZDP + ATP <=> dZTP + ADP (R12853, EC 2.7.4.6). Catalysed by nucleoside-diphosphate kinase: DXK01_011505.
* Deoxyguanosine <=> Guanine. Deoxyguanosine + Orthophosphate <=> Guanine + 2-Deoxy-D-ribose 1-phosphate (R01969, EC 2.4.2.1). Catalysed by purine-nucleoside phosphorylase: DXK01_014890.
* dGTP => Deoxyguanosine. dGTP + H2O <=> Deoxyguanosine + Triphosphate (R01856, EC 3.1.5.1). Catalysed by dGTPase: DXK01_003075.
* GTP => Guanosine 3'-diphosphate 5'-triphosphate. ATP + GTP <=> AMP + Guanosine 3'-diphosphate 5'-triphosphate (R00429, EC 2.7.6.5). Catalysed by GTP diphosphokinase / guanosine-3',5'-bis(diphosphate) 3'-diphosphatase: DXK01_016960, DXK01_009375.
* Guanosine 3',5'-bis(diphosphate) <=> GDP. Guanosine 3',5'-bis(diphosphate) + H2O <=> GDP + Diphosphate (R00336, EC 3.1.7.2). Catalysed by GTP diphosphokinase / guanosine-3',5'-bis(diphosphate) 3'-diphosphatase: DXK01_016960, DXK01_009375.
* GTP => 3',5'-Cyclic GMP. GTP <=> 3',5'-Cyclic GMP + Diphosphate (R00434, EC 4.6.1.1). Catalysed by adenylate cyclase: DXK01_003015.
* GTP => dGTP. GTP + Formate <=> dGTP + CO2 + H2O (R11633, EC 1.1.98.6). Catalysed by ribonucleoside-triphosphate reductase (formate): DXK01_015115.
* IDP <=> ITP. ATP + IDP <=> ADP + ITP (R00722, EC 2.7.4.6). Catalysed by nucleoside-diphosphate kinase: DXK01_011505.
* ITP => IMP. ITP + H2O <=> IMP + Diphosphate (R00720, EC 3.6.1.66). Catalysed by XTP/dITP diphosphohydrolase: DXK01_004735.
* alpha-D-Ribose 1-phosphate <=> D-Ribose 5-phosphate (R01057, EC 5.4.2.2). Catalysed by phosphoglucomutase: DXK01_014640.
* XTP => Xanthosine 5'-phosphate. XTP + H2O <=> Xanthosine 5'-phosphate + Diphosphate (R02720, EC 3.6.1.66). Catalysed by XTP/dITP diphosphohydrolase: DXK01_004735.
* dIDP <=> dITP. ATP + dIDP <=> ADP + dITP (R03530, EC 2.7.4.6). Catalysed by nucleoside-diphosphate kinase: DXK01_011505.
* dITP => 2'-Deoxyinosine 5'-phosphate. dITP + H2O <=> 2'-Deoxyinosine 5'-phosphate + Diphosphate (R03531, EC 3.6.1.66). Catalysed by XTP/dITP diphosphohydrolase: DXK01_004735.
* 2',3'-Cyclic AMP => 3'-AMP. 2',3'-Cyclic AMP + H2O <=> 3'-AMP (R03537, EC 3.1.4.16). Catalysed by 2',3'-cyclic-nucleotide 2'-phosphodiesterase / 3'-nucleotidase: DXK01_018740.
* 3'-AMP => Adenosine. 3'-AMP + H2O <=> Adenosine + Orthophosphate (R01562, EC 3.1.3.6). Catalysed by 2',3'-cyclic-nucleotide 2'-phosphodiesterase / 3'-nucleotidase: DXK01_018740; 5'/3'-nucleotidase: surE.
* 2',3'-Cyclic GMP => Guanosine 3'-phosphate. 2',3'-Cyclic GMP + H2O <=> Guanosine 3'-phosphate (R05135, EC 3.1.4.16). Catalysed by 2',3'-cyclic-nucleotide 2'-phosphodiesterase / 3'-nucleotidase: DXK01_018740.
* Guanosine 3'-phosphate => Guanosine. Guanosine 3'-phosphate + H2O <=> Guanosine + Orthophosphate (R02148, EC 3.1.3.6). Catalysed by 2',3'-cyclic-nucleotide 2'-phosphodiesterase / 3'-nucleotidase: DXK01_018740; 5'/3'-nucleotidase: surE.
* Sulfate => Adenylyl sulfate. ATP + Sulfate <=> Diphosphate + Adenylyl sulfate (R00529, EC 2.7.7.4). Catalysed by sulfate adenylyltransferase subunit 1: cysN (DXK01_019165); sulfate adenylyltransferase subunit 2: cysD (DXK01_019170).
* Adenylyl sulfate => 3'-Phosphoadenylyl sulfate. ATP + Adenylyl sulfate <=> ADP + 3'-Phosphoadenylyl sulfate (R00509, EC 2.7.1.25). Catalysed by adenylylsulfate kinase: cysC (DXK01_019175).
* Adenylyl sulfate => P1,P4-Bis(5'-adenosyl)tetraphosphate. Adenylyl sulfate + ATP <=> Sulfate + P1,P4-Bis(5'-adenosyl)tetraphosphate (R01618, EC 2.7.7.53). Catalysed by ATP adenylyltransferase: DXK01_012465.

This pathway is Purine metabolism - Bacteroides intestinalis.
KEGG pathway bis00230
Class: Metabolism > Nucleotide metabolism

[Modules complete in this genome]
* Adenine ribonucleotide biosynthesis, IMP => ADP,ATP (M00049)
* Guanine ribonucleotide biosynthesis, IMP => GDP,GTP (M00050)
* PRPP biosynthesis, ribose-5P => PRPP (M00005)
